IMP biosynthesis via de novo pathway in Rubinisphaera brasiliensis DSM 5305

Class: Purine metabolism. Proteins placed by automatic annotation (unreviewed entries).

Sub-pathway: IMP from 5-formamido-1-(5-phospho-D-ribosyl)imidazole-4-carboxamide
Step 1 of 1: IMP cyclohydrolase (EC 3.5.4.10); phosphoribosylaminoimidazolecarboxamide formyltransferase (EC 2.1.2.3). Genes: purH (Plabr_1399, F0SPQ2)
  IMP + H2O = 5-formamido-1-(5-phospho-D-ribosyl)imidazole-4-carboxamide [RHEA:18445]
  (6R)-10-formyltetrahydrofolate + 5-amino-1-(5-phospho-beta-D-ribosyl)imidazole-4-carboxamide = 5-formamido-1-(5-phospho-D-ribosyl)imidazole-4-carboxamide + (6S)-5,6,7,8-tetrahydrofolate [RHEA:22192]

Sub-pathway: N(1)-(5-phospho-D-ribosyl)glycinamide from 5-phospho-alpha-D-ribose 1-diphosphate
Step 1 of 2: amidophosphoribosyltransferase (EC 2.4.2.14). Genes: purF (Plabr_4496, F0SM88)
  5-phospho-beta-D-ribosylamine + L-glutamate + diphosphate = 5-phospho-alpha-D-ribose 1-diphosphate + L-glutamine + H2O [RHEA:14905]
Step 2 of 2: phosphoribosylamine--glycine ligase (EC 6.3.4.13). Genes: purD (Plabr_2797, F0STD4)
  5-phospho-beta-D-ribosylamine + glycine + ATP = N(1)-(5-phospho-beta-D-ribosyl)glycinamide + ADP + phosphate + H(+) [RHEA:17453]

Sub-pathway: N(2)-formyl-N(1)-(5-phospho-D-ribosyl)glycinamide from N(1)-(5-phospho-D-ribosyl)glycinamide (10-formyl THF route)
Step 1 of 1: phosphoribosylglycinamide formyltransferase 1 (EC 2.1.2.2). Genes: purN (Plabr_2024, F0SIK0)
  N(1)-(5-phospho-beta-D-ribosyl)glycinamide + (6R)-10-formyltetrahydrofolate = N(2)-formyl-N(1)-(5-phospho-beta-D-ribosyl)glycinamide + (6S)-5,6,7,8-tetrahydrofolate + H(+) [RHEA:15053]

Sub-pathway: 5-amino-1-(5-phospho-D-ribosyl)imidazole from N(2)-formyl-N(1)-(5-phospho-D-ribosyl)glycinamide
Step 1 of 2: phosphoribosylformylglycinamidine synthase (EC 6.3.5.3). Genes: purL (Plabr_0404, F0SRH0)
  N(2)-formyl-N(1)-(5-phospho-beta-D-ribosyl)glycinamide + L-glutamine + ATP + H2O = 2-formamido-N(1)-(5-O-phospho-beta-D-ribosyl)acetamidine + L-glutamate + ADP + phosphate + H(+) [RHEA:17129]
Step 2 of 2: phosphoribosylformylglycinamidine cyclo-ligase (EC 6.3.3.1). Genes: purM (Plabr_2938, F0SGD8)
  2-formamido-N(1)-(5-O-phospho-beta-D-ribosyl)acetamidine + ATP = 5-amino-1-(5-phospho-beta-D-ribosyl)imidazole + ADP + phosphate + H(+) [RHEA:23032]

Sub-pathway: 5-amino-1-(5-phospho-D-ribosyl)imidazole-4-carboxylate from 5-amino-1-(5-phospho-D-ribosyl)imidazole (N5-CAIR route)
Step 1 of 2: 5-(carboxyamino)imidazole ribonucleotide synthase (EC 6.3.4.18). Genes: purK (Plabr_1805, F0SG73)
  5-amino-1-(5-phospho-beta-D-ribosyl)imidazole + hydrogencarbonate + ATP = 5-carboxyamino-1-(5-phospho-D-ribosyl)imidazole + ADP + phosphate + 2 H(+) [RHEA:19317]
Step 2 of 2: 5-(carboxyamino)imidazole ribonucleotide mutase (EC 5.4.99.18). Genes: purE (Plabr_1806, F0SG74)
  5-carboxyamino-1-(5-phospho-D-ribosyl)imidazole + H(+) = 5-amino-1-(5-phospho-D-ribosyl)imidazole-4-carboxylate [RHEA:13193]

Sub-pathway: 5-amino-1-(5-phospho-D-ribosyl)imidazole-4-carboxamide from 5-amino-1-(5-phospho-D-ribosyl)imidazole-4-carboxylate
Step 1 of 2: phosphoribosylaminoimidazolesuccinocarboxamide synthase (EC 6.3.2.6). Genes: purC (Plabr_1251, F0SMP5)
  5-amino-1-(5-phospho-D-ribosyl)imidazole-4-carboxylate + L-aspartate + ATP = (2S)-2-[5-amino-1-(5-phospho-beta-D-ribosyl)imidazole-4-carboxamido]succinate + ADP + phosphate + 2 H(+) [RHEA:22628]
Step 2 of 2: adenylosuccinate lyase (EC 4.3.2.2). Genes: Plabr_4652 (F0SPB5)
  (2S)-2-[5-amino-1-(5-phospho-beta-D-ribosyl)imidazole-4-carboxamido]succinate = 5-amino-1-(5-phospho-beta-D-ribosyl)imidazole-4-carboxamide + fumarate [RHEA:23920]
  N(6)-(1,2-dicarboxyethyl)-AMP = fumarate + AMP [RHEA:16853]
